RNA polymerase in Alkalihalophilus pseudofirmus OF4

Genome GCF_000005825.2 (Bacilli); 10 of 16 orthologous groups present.

- RpoA, DNA-directed RNA polymerase, alpha subunit/40 kD subunit (COG0202): BPOF4_RS00775 (WP_012957162.1, 314 aa)
- RpoB, DNA-directed RNA polymerase, beta subunit/140 kD subunit (COG0085): BPOF4_RS00595 (WP_012957129.1, 1180 aa)
- RpoC, DNA-directed RNA polymerase, beta' subunit/160 kD subunit (COG0086): BPOF4_RS00600 (WP_012957130.1, 1206 aa)
- RpoD, DNA-directed RNA polymerase, sigma subunit (sigma70/sigma32) (COG0568): BPOF4_RS05835 (WP_012958159.1, 372 aa), BPOF4_RS09100 (WP_012958841.1, 820 aa)
- RpoE, DNA-directed RNA polymerase specialized sigma subunit, sigma24 family (COG1595): BPOF4_RS00555 (WP_041822183.1, 217 aa), BPOF4_RS00945 (WP_012957184.1, 187 aa), BPOF4_RS04305 (WP_012957847.1, 168 aa), BPOF4_RS04340 (WP_012957854.1, 182 aa), BPOF4_RS05610 (WP_012958114.1, 176 aa), BPOF4_RS07315 (WP_012958458.1, 176 aa), BPOF4_RS08355 (WP_012958681.1, 184 aa), BPOF4_RS08385 (WP_012958687.1, 178 aa), BPOF4_RS09495 (WP_012958922.1, 163 aa)
- RpoE, DNA-directed RNA polymerase, delta subunit (COG3343): BPOF4_RS18290 (WP_012960737.1, 167 aa)
- RpoEps, DNA-dependent RNA polymerase auxiliary subunit epsilon (COG5503): BPOF4_RS12595 (WP_012959570.1, 69 aa)
- RpoN, DNA-directed RNA polymerase specialized sigma subunit, sigma54 homolog (COG1508): BPOF4_RS16690 (WP_012960396.1, 446 aa)
- RpoZ, DNA-directed RNA polymerase, subunit K/omega (COG1758): BPOF4_RS11980 (WP_012959443.1, 72 aa)
- FliA, DNA-directed RNA polymerase specialized sigma subunit (COG1191): BPOF4_RS01340 (WP_012957263.1, 261 aa), BPOF4_RS11595 (WP_012959365.1, 257 aa), BPOF4_RS17490 (WP_158305584.1, 182 aa)
Not found in this genome: RpoF (COG1460), RPB5 (COG2012), RPB7 (COG1095), RPB9 (COG1594), RPB11 (COG1761), RPC10 (COG1996)
